Organism: Iocasia frigidifontis. Proteins placed by automatic annotation (unreviewed entries).

Member: D-alanine--D-alanine ligase (EC 6.3.2.4). Genes: ddl (GM661_08605, A0A8A7K9X2)
  2 D-alanine + ATP = D-alanyl-D-alanine + ADP + phosphate + H(+) [RHEA:11224]
Member: UDP-N-acetylmuramate dehydrogenase (EC 1.3.1.98). Genes: murB (GM661_16935, A0A8A7KN81)
  UDP-N-acetyl-alpha-D-muramate + NADP(+) = UDP-N-acetyl-3-O-(1-carboxyvinyl)-alpha-D-glucosamine + NADPH + H(+) [RHEA:12248]
Member: glutamate racemase (EC 5.1.1.3). Genes: murI (GM661_04440, A0A8A7K679)
  L-glutamate = D-glutamate [RHEA:12813]
Member: UDP-N-acetylmuramoyl-L-alanine--D-glutamate ligase (EC 6.3.2.9). Genes: murD (GM661_08660, A0A8A7K9Y0)
  UDP-N-acetyl-alpha-D-muramoyl-L-alanine + D-glutamate + ATP = UDP-N-acetyl-alpha-D-muramoyl-L-alanyl-D-glutamate + ADP + phosphate + H(+) [RHEA:16429]
Member: UDP-N-acetylglucosamine 1-carboxyvinyltransferase (EC 2.5.1.7). Genes: murA (GM661_02240, A0A8A7K5A4)
  phosphoenolpyruvate + UDP-N-acetyl-alpha-D-glucosamine = UDP-N-acetyl-3-O-(1-carboxyvinyl)-alpha-D-glucosamine + phosphate [RHEA:18681]
Member: UDP-N-acetylmuramate--L-alanine ligase (EC 6.3.2.8). Genes: murC (GM661_08675, A0A8A7K8B9)
  UDP-N-acetyl-alpha-D-muramate + L-alanine + ATP = UDP-N-acetyl-alpha-D-muramoyl-L-alanine + ADP + phosphate + H(+) [RHEA:23372]
Member: UDP-N-acetylmuramoyl-L-alanyl-D-glutamate--2,6-diaminopimelate ligase (EC 6.3.2.13). Genes: murE (GM661_08645, A0A8A7KGM9)
  UDP-N-acetyl-alpha-D-muramoyl-L-alanyl-D-glutamate + meso-2,6-diaminopimelate + ATP = UDP-N-acetyl-alpha-D-muramoyl-L-alanyl-gamma-D-glutamyl-meso-2,6-diaminopimelate + ADP + phosphate + H(+) [RHEA:23676]
Member: peptidoglycan glycosyltransferase (EC 2.4.99.28). Genes: rodA (GM661_04340, A0A8A7K663), GM661_11670 (A0A8A7K9Y5), pbpC (GM661_08550, A0A8A7KD45)
  [GlcNAc-(1->4)-Mur2Ac(oyl-L-Ala-gamma-D-Glu-L-Lys-D-Ala-D-Ala)](n)-di-trans,octa-cis-undecaprenyl diphosphate + beta-D-GlcNAc-(1->4)-Mur2Ac(oyl-L-Ala-gamma-D-Glu-L-Lys-D-Ala-D-Ala)-di-trans,octa-cis-undecaprenyl diphosphate = [GlcNAc-(1->4)-Mur2Ac(oyl-L-Ala-gamma-D-Glu-L-Lys-D-Ala-D-Ala)](n+1)-di-trans,octa-cis-undecaprenyl diphosphate + di-trans,octa-cis-undecaprenyl diphosphate + H(+) [RHEA:23708]
Member: UDP-N-acetylmuramoyl-tripeptide--D-alanyl-D-alanine ligase (EC 6.3.2.10). Genes: murF (GM661_08650, A0A8A7KEF3)
  D-alanyl-D-alanine + UDP-N-acetyl-alpha-D-muramoyl-L-alanyl-gamma-D-glutamyl-meso-2,6-diaminopimelate + ATP = UDP-N-acetyl-alpha-D-muramoyl-L-alanyl-gamma-D-glutamyl-meso-2,6-diaminopimeloyl-D-alanyl-D-alanine + ADP + phosphate + H(+) [RHEA:28374]
Member: phospho-N-acetylmuramoyl-pentapeptide-transferase (EC 2.7.8.13). Genes: mraY (GM661_08655, A0A8A7KEZ1)
  UDP-N-acetyl-alpha-D-muramoyl-L-alanyl-gamma-D-glutamyl-meso-2,6-diaminopimeloyl-D-alanyl-D-alanine + di-trans,octa-cis-undecaprenyl phosphate = di-trans,octa-cis-undecaprenyl diphospho-N-acetyl-alpha-D-muramoyl-L-alanyl-D-glutamyl-meso-2,6-diaminopimeloyl-D-alanyl-D-alanine + UMP [RHEA:28386]
Member: undecaprenyldiphospho-muramoylpentapeptide beta-N-acetylglucosaminyltransferase (EC 2.4.1.227). Genes: murG (GM661_08670, A0A8A7KJJ4)
  di-trans,octa-cis-undecaprenyl diphospho-N-acetyl-alpha-D-muramoyl-L-alanyl-D-glutamyl-meso-2,6-diaminopimeloyl-D-alanyl-D-alanine + UDP-N-acetyl-alpha-D-glucosamine = di-trans,octa-cis-undecaprenyl diphospho-[N-acetyl-alpha-D-glucosaminyl-(1->4)]-N-acetyl-alpha-D-muramoyl-L-alanyl-D-glutamyl-meso-2,6-diaminopimeloyl-D-alanyl-D-alanine + UDP + H(+) [RHEA:31227]
Other members. Genes: GM661_03350 (A0A8A7K7C8), GM661_11155 (A0A8A7K9P9), GM661_11070 (A0A8A7KB52), GM661_16640 (A0A8A7KCD7), GM661_14900 (A0A8A7KDY5), GM661_16885 (A0A8A7KHE5), GM661_16495 (A0A8A7KIL5), GM661_09530 (A0A8A7KJ94)

Pathway: peptidoglycan biosynthesis (cell wall biogenesis) in Iocasia frigidifontis.
